# Nucleotide metabolism > pyrimidines > de novo biosynthesis > carbamoyl phosphate synthetase heterodimer > small subunit CarA

Organism: Cucumis sativus
Source: MapMan bin assignment (MapMan store resource 536)

Genes assigned to this bin (1):
- csav3_5g029640

Identifier: 6.2.1.1.2
Parent bin: Nucleotide metabolism > pyrimidines > de novo biosynthesis > carbamoyl phosphate synthetase heterodimer
